Gut microbiome atlas model msp_0292: Aminoacyl-tRNA biosynthesis
Organism: unclassified Lachnospiraceae (metagenomic species pangenome msp_0292)
18 reactions.
The model file names no subsystems; reactions are grouped by the subsystem or pathway that their identifiers have in BiGG, VMH, KEGG or MetaCyc, so a group may be only a fragment of its pathway.

1. L-Tyrosine:tRNA(Tyr) ligase (AMP-forming) (rxn06280), EC 6.1.1.1
   ATP + H+ + L-Tyrosine + tRNA(Tyr) → PPi + AMP + L-Tyrosyl-tRNA(Tyr)  (cytosol)

2. L-Alanine:tRNA(Ala) ligase (AMP-forming) (rxn06300), EC 6.1.1.7
   ATP + L-Alanine + H+ + tRNA(Ala) → PPi + AMP + L-Alanyl-tRNA  (cytosol)

3. L-Arginine:tRNA(Arg) ligase (AMP-forming) (rxn06432), EC 6.1.1.19
   ATP + L-Arginine + H+ + tRNA(Arg) → PPi + AMP + L-Arginyl-tRNA  (cytosol)

4. L-Asparagine:tRNA(Asn) ligase (AMP-forming) (rxn06434), EC 6.1.1.22
   ATP + H+ + L-Asparagine + tRNA(Asn) → PPi + AMP + Asn-tRNA(Asn)  (cytosol)

5. L-Cysteine:tRNA(Cys) ligase (AMP-forming) (rxn06435), EC 6.1.1.16
   ATP + H+ + L-Cysteine + tRNA(Cys) → PPi + AMP + L-Cysteinyl-tRNA(Cys)  (cytosol)

6. L-Glutamine:tRNA(Gln) ligase (AMP-forming) (rxn06437), EC 6.1.1.18
   ATP + L-Glutamine + H+ + tRNA(Gln) → PPi + AMP + Gln-tRNA(Gln)  (cytosol)

7. Glycine:tRNA(Gly) ligase (AMP-forming) (rxn06438), EC 6.1.1.14
   ATP + Glycine + H+ + tRNA(Gly) → PPi + AMP + Glycyl-tRNA(Gly)  (cytosol)

8. L-Histidine:tRNA(His) ligase (AMP-forming) (rxn06439), EC 6.1.1.21
   ATP + H+ + L-Histidine + tRNA(His) → PPi + AMP + L-Histidyl-tRNA(His)  (cytosol)

9. L-Isoleucine:tRNA(Ile) ligase (AMP-forming) (rxn06440), EC 6.1.1.5
   ATP + H+ + L-Isoleucine + tRNA(Ile) → PPi + AMP + L-Isoleucyl-tRNA(Ile)  (cytosol)

10. L-Leucine:tRNA(Leu) ligase (AMP-forming) (rxn06441), EC 6.1.1.4
   ATP + H+ + L-Leucine + tRNA(Leu) → PPi + AMP + L-Leucyl-tRNA  (cytosol)

11. L-Methionine:tRNAMet ligase (AMP-forming) (rxn06443), EC 6.1.1.10
   ATP + L-Methionine + H+ + tRNA(Met) → PPi + AMP + L-Methionyl-tRNA  (cytosol)

12. L-Phenylalanine:tRNA(Ala) ligase (AMP-forming) (rxn06444), EC 6.1.1.20
   ATP + L-Phenylalanine + H+ + tRNA(Phe) → PPi + AMP + L-Phenylalanyl-tRNA(Phe)  (cytosol)

13. L-Proline:tRNA(Pro) ligase (AMP-forming) (rxn06445), EC 6.1.1.15
   ATP + H+ + L-Proline + tRNA(Pro) → PPi + AMP + L-Prolyl-tRNA(Pro)  (cytosol)

14. L-Serine:tRNA(Ser) ligase (AMP-forming) (rxn06446), EC 6.1.1.11
   ATP + L-Serine + tRNA(Ser) → PPi + AMP + L-Seryl-tRNA(Ser)  (cytosol)

15. L-Threonine:tRNA(Thr) ligase (AMP-forming) (rxn06447), EC 6.1.1.3
   ATP + L-Threonine + tRNA(Thr) → PPi + AMP + L-Threonyl-tRNA(Thr)  (cytosol)

16. L-Tryptophan -tRNA(Trp) ligase (AMP-forming) (rxn06448), EC 6.1.1.2
   ATP + L-Tryptophan + H+ + tRNA(Trp) → PPi + AMP + L-Tryptophanyl-tRNA(Trp)  (cytosol)

17. L-Valine:tRNAVal ligase (AMP-forming) (rxn06449), EC 6.1.1.9
   ATP + H+ + L-Valine + tRNA(Val) → PPi + AMP + L-Valyl-tRNA(Val)  (cytosol)

18. L-Aspartate:tRNA(Asp) ligase (AMP-forming) (rxn06936), EC 6.1.1.12, 6.1.1.23
   ATP + L-Aspartate + H+ + tRNA(Asp) → PPi + AMP + L-Aspartyl-tRNA(Asp)  (cytosol)